Organism: Ophiocordyceps polyrhachis-furcata BCC 54312. Proteins placed by automatic annotation (unreviewed entries).

Sub-pathway: L-arginine from L-ornithine and carbamoyl phosphate
Step 3 of 3: argininosuccinate lyase (EC 4.3.2.1). Genes: L249_1610 (A0A367KZL7)
  2-(N(omega)-L-arginino)succinate = fumarate + L-arginine [RHEA:24020]

Sub-pathway: N(2)-acetyl-L-ornithine from L-glutamate
Step 1 of 4: amino-acid N-acetyltransferase (EC 2.3.1.1). Genes: L249_4303 (A0A367L7B9)
  L-glutamate + acetyl-CoA = N-acetyl-L-glutamate + CoA + H(+) [RHEA:24292]
Step 1 of 4: amino-acid N-acetyltransferase (EC 2.3.1.1); glutamate N-acetyltransferase (EC 2.3.1.35). Genes: L249_2063 (A0A367LRI1)
  L-glutamate + acetyl-CoA = N-acetyl-L-glutamate + CoA + H(+) [RHEA:24292]
  N(2)-acetyl-L-ornithine + L-glutamate = N-acetyl-L-glutamate + L-ornithine [RHEA:15349]
Step 2 of 4: acetylglutamate kinase (EC 2.7.2.8). Genes: L249_0790 (A0A367LFZ3)
  N-acetyl-L-glutamate + ATP = N-acetyl-L-glutamyl 5-phosphate + ADP [RHEA:14629]

Not placed at a step:
Other members. Genes: L249_3226 (A0A367LQ68)

Pathway: L-arginine biosynthesis (amino-acid biosynthesis) in Ophiocordyceps polyrhachis-furcata BCC 54312.
